GDP-alpha-D-mannose biosynthesis in Dryobates pubescens

Class: Nucleotide-sugar biosynthesis. Proteins placed by automatic annotation (unreviewed entries).

Sub-pathway: alpha-D-mannose 1-phosphate from D-fructose 6-phosphate
Step 1 of 2: mannose-6-phosphate isomerase (EC 5.3.1.8). Genes: N307_15384 (A0A093GA69)
  D-mannose 6-phosphate = D-fructose 6-phosphate [RHEA:12356]
Step 2 of 2: phosphomannomutase (EC 5.4.2.8). Genes: N307_08111 (A0A093GH14), N307_05067 (A0A093GPZ6)
  alpha-D-mannose 1-phosphate = D-mannose 6-phosphate [RHEA:11140]
